nephrotic syndrome type 1
Mus musculus, Rat Genome Database disease ontology annotations

A familial nephrotic syndrome characterized by prenatal onset of massive proteinuria followed by steroid resistant renal disease that has material basis in homozygous or compound heterozygous mutation in the NPHS1 gene on chromosome 19q13.

Identifier: DOID:0080390
Synonyms: congenital nephrosis 1, Finnish type; Congenital nephrotic syndrome 1; Congenital nephrotic syndrome, Finnish type; Finnish congenital nephrosis; Finnish congenital nephrotic syndrome; idiopathic nephrotic syndrome
Parent terms: is a autosomal recessive disease; is a familial nephrotic syndrome
Evidence codes: ISO sequence orthology

Genes annotated directly (12):
- Alg1 (ALG1 chitobiosyldiphosphodolichol beta-mannosyltransferase): ISO from ClinVar PMID:25741868
- Arhgdia (Rho GDP dissociation inhibitor alpha): ISO from ClinVar PMID:25741868
- Axdnd1 (axonemal dynein light chain domain containing 1): ISO from ClinVar PMID:11805166
- Ccl11 (C-C motif chemokine ligand 11): ISO PMID:9892814
- Fat1 (FAT atypical cadherin 1): ISO from ClinVar
- Kirrel2 (kirre like nephrin family adhesion molecule 2): ISO from ClinVar PMID:11317351
- Nphs1 (nephrosis 1, nephrin): ISO PMID:11317351
- Nphs2 (nephrosis 2, podocin): ISO from ClinVar PMID:10742096
- Plce1 (phospholipase C, epsilon 1): ISO from ClinVar PMID:25741868
- Spink1 (serine peptidase inhibitor, Kazal type 1): ISO from ClinVar PMID:10691414
- Ttc21b (tetratricopeptide repeat domain 21B): ISO from ClinVar
- Wt1 (WT1 transcription factor): ISO from ClinVar PMID:22099579
